A KEGG organism pathway
Organism: Leptospira borgpetersenii L550 (Prokaryotes > Bacteria > Spirochaetota > Leptospira)
Genes are placed on KEGG's reference pathway by orthology. The organism may not use every step.

Reactions:
L-Glutamate => L-Glutamyl 5-phosphate. ATP + L-Glutamate <=> ADP + L-Glutamyl 5-phosphate (R00239, EC 2.7.2.11). Catalysed by glutamate 5-kinase: proB (LBL_0620).
L-Glutamyl 5-phosphate => L-Glutamate 5-semialdehyde. L-Glutamate 5-semialdehyde + Orthophosphate + NADP+ <=> L-Glutamyl 5-phosphate + NADPH + H+ (R03313, EC 1.2.1.41). Catalysed by glutamate-5-semialdehyde dehydrogenase: proA (LBL_0619).

The pathway described above: Carbapenem biosynthesis - Leptospira borgpetersenii L550
KEGG pathway lbl00332
Class: Metabolism > Biosynthesis of other secondary metabolites
